Pathway: Riboflavin metabolism - Roseovarius pelagicus
KEGG pathway rpel00740
Organism: Roseovarius pelagicus (Prokaryotes > Bacteria > Alphaproteobacteria > Roseovarius)
The steps and any description are KEGG's general ones. This genome's genes are matched to them by orthology.
Class: Metabolism > Metabolism of cofactors and vitamins

Riboflavin biosynthesis, plants and bacteria, GTP => riboflavin/FMN/FAD (module M00125, partly present)
Step 1: GTP => 2,5-Diamino-6-(5-phospho-D-ribosylamino)pyrimidin-4(3H)-one. GTP + 4 H2O <=> Formate + 2,5-Diamino-6-(5-phospho-D-ribosylamino)pyrimidin-4(3H)-one + 2 Orthophosphate (R00425, EC 3.5.4.25). Catalysed by GTP cyclohydrolase II: ribA (N7U68_10945); 3,4-dihydroxy 2-butanone 4-phosphate synthase / GTP cyclohydrolase II: ribB (N7U68_05910).
Step 2: 2,5-Diamino-6-(5-phospho-D-ribosylamino)pyrimidin-4(3H)-one => 5-Amino-6-(5'-phosphoribosylamino)uracil. Reaction R03459. No gene is listed for this step.
Step 3: 5-Amino-6-(5'-phosphoribosylamino)uracil => 5-Amino-6-(5'-phospho-D-ribitylamino)uracil. Reaction R03458. No gene is listed for this step.
Step 4: 5-Amino-6-(5'-phospho-D-ribitylamino)uracil => 5-Amino-6-(1-D-ribitylamino)uracil. Reaction R07280. No gene is listed for this step.
Step 5: New starting compound: D-Ribulose 5-phosphate => L-3,4-Dihydroxybutan-2-one 4-phosphate. D-Ribulose 5-phosphate <=> L-3,4-Dihydroxybutan-2-one 4-phosphate + Formate (R07281, EC 4.1.99.12). Catalysed by 3,4-dihydroxy 2-butanone 4-phosphate synthase / GTP cyclohydrolase II: ribB.
Step 6: 5-Amino-6-(1-D-ribitylamino)uracil + L-3,4-Dihydroxybutan-2-one 4-phosphate => 6,7-Dimethyl-8-(D-ribityl)lumazine. 5-Amino-6-(1-D-ribitylamino)uracil + L-3,4-Dihydroxybutan-2-one 4-phosphate <=> 6,7-Dimethyl-8-(D-ribityl)lumazine + 2 H2O + Orthophosphate (R04457, EC 2.5.1.78). Catalysed by 6,7-dimethyl-8-ribityllumazine synthase: N7U68_05905, N7U68_13880.
Step 7: 6,7-Dimethyl-8-(D-ribityl)lumazine => Riboflavin. 2 6,7-Dimethyl-8-(D-ribityl)lumazine <=> Riboflavin + 5-Amino-6-(1-D-ribitylamino)uracil (R00066, EC 2.5.1.9). Catalysed by riboflavin synthase: N7U68_17720.
Step 8: Riboflavin => FMN. ATP + Riboflavin <=> ADP + FMN (R00549, EC 2.7.1.26). Catalysed by riboflavin kinase / FMN adenylyltransferase: N7U68_16210.
Step 9: FMN => FAD. ATP + FMN <=> Diphosphate + FAD (R00161, EC 2.7.7.2). Catalysed by riboflavin kinase / FMN adenylyltransferase: N7U68_16210.

Further reactions
  FMN => Reduced FMN. Reduced FMN + NAD+ <=> FMN + NADH + H+ (R05705, EC 1.5.1.36). Catalysed by flavin-dependent trigonelline monooxygenase, reductase component: N7U68_04010, N7U68_14180, N7U68_00170.
  Reduced FMN => Dimethylbenzimidazole. Reduced FMN + Oxygen <=> Dimethylbenzimidazole + D-Erythrose 4-phosphate + H2O (R09083, EC 1.13.11.79). Catalysed by 5,6-dimethylbenzimidazole synthase: bluB (N7U68_09555).
  FAD => FADH2. FADH2 + NAD+ <=> FAD + NADH + H+ (R09748, EC 1.5.1.36). Catalysed by flavin-dependent trigonelline monooxygenase, reductase component: N7U68_04010, N7U68_14180, N7U68_00170.
  Prenol => Dimethylallyl phosphate. Prenol + ATP <=> Dimethylallyl phosphate + ADP (R12897, EC 2.7.1.-). Catalysed by hydroxyethylthiazole kinase: thiM (N7U68_12505).

Compounds on the reference map, across all species
FAD; GTP; FMN; D-Ribulose 5-phosphate; Dimethylallyl diphosphate; Riboflavin; Ribitol; Reduced riboflavin; 5-Amino-6-(5'-phosphoribosylamino)uracil; 2,5-Diamino-6-(5-phospho-D-ribosylamino)pyrimidin-4(3H)-one; FADH2; Prenol; Lumichrome; Reduced FMN; Dimethylbenzimidazole; 6,7-Dimethyl-8-(D-ribityl)lumazine; 5-Amino-6-(5'-phospho-D-ribitylamino)uracil; 5-Amino-6-(1-D-ribitylamino)uracil; 7-Hydroxy-6-methyl-8-ribityllumazine; L-3,4-Dihydroxybutan-2-one 4-phosphate; 2-Amino-5-formylamino-6-(5-phospho-D-ribosylamino)pyrimidin-4(3H)-one; 2,5-Diamino-6-(5-phospho-D-ribitylamino)pyrimidin-4(3H)-one; Dimethylallyl phosphate; Prenylated FMNH2

Related pathways
  Pentose phosphate pathway; Pentose and glucuronate interconversions; Purine metabolism; Porphyrin metabolism; Terpenoid backbone biosynthesis
